# Histidine metabolism - Rhizobium ruizarguesonis
KEGG pathway rrg00340
Organism: Rhizobium ruizarguesonis (Prokaryotes > Bacteria > Alphaproteobacteria > Rhizobium)
Derived from the reference map by orthology, which does not show that the pathway is active here.
Class: Metabolism > Amino acid metabolism

[Histidine biosynthesis, PRPP => histidine (module M00026, complete in this genome)]
(1) 5-Phospho-alpha-D-ribose 1-diphosphate <=> 1-(5-Phospho-D-ribosyl)-ATP. 1-(5-Phospho-D-ribosyl)-ATP + Diphosphate <=> ATP + 5-Phospho-alpha-D-ribose 1-diphosphate (R01071, EC 2.4.2.17). Catalysed by ATP phosphoribosyltransferase: J3P73_05045; ATP phosphoribosyltransferase regulatory subunit: J3P73_05040.
(2) 1-(5-Phospho-D-ribosyl)-ATP => Phosphoribosyl-AMP. 1-(5-Phospho-D-ribosyl)-ATP + H2O <=> Phosphoribosyl-AMP + Diphosphate (R04035, EC 3.6.1.31). Catalysed by phosphoribosyl-ATP pyrophosphohydrolase: J3P73_00210.
(3) Phosphoribosyl-AMP => 5-(5-Phospho-D-ribosylaminoformimino)-1-(5-phosphoribosyl)-imidazole-4-carboxamide. Phosphoribosyl-AMP + H2O <=> 5-(5-Phospho-D-ribosylaminoformimino)-1-(5-phosphoribosyl)-imidazole-4-carboxamide (R04037, EC 3.5.4.19). Catalysed by phosphoribosyl-AMP cyclohydrolase: hisI (J3P73_12845).
(4) 5-(5-Phospho-D-ribosylaminoformimino)-1-(5-phosphoribosyl)-imidazole-4-carboxamide <=> N-(5'-Phospho-D-1'-ribulosylformimino)-5-amino-1-(5''-phospho-D-ribosyl)-4-imidazolecarboxamide (R04640, EC 5.3.1.16). Catalysed by phosphoribosylformimino-5-aminoimidazole carboxamide ribotide isomerase: hisA (J3P73_00220).
(5) N-(5'-Phospho-D-1'-ribulosylformimino)-5-amino-1-(5''-phospho-D-ribosyl)-4-imidazolecarboxamide => D-erythro-1-(Imidazol-4-yl)glycerol 3-phosphate. N-(5'-Phospho-D-1'-ribulosylformimino)-5-amino-1-(5''-phospho-D-ribosyl)-4-imidazolecarboxamide + L-Glutamine <=> D-erythro-1-(Imidazol-4-yl)glycerol 3-phosphate + 1-(5'-Phosphoribosyl)-5-amino-4-imidazolecarboxamide + L-Glutamate (R04558, EC 4.3.2.10). Catalysed by imidazole glycerol-phosphate synthase subunit HisF: hisF (J3P73_00215); imidazole glycerol-phosphate synthase subunit HisH: hisH (J3P73_00235).
(6) D-erythro-1-(Imidazol-4-yl)glycerol 3-phosphate => 3-(Imidazol-4-yl)-2-oxopropyl phosphate. D-erythro-1-(Imidazol-4-yl)glycerol 3-phosphate <=> 3-(Imidazol-4-yl)-2-oxopropyl phosphate + H2O (R03457, EC 4.2.1.19). Catalysed by imidazoleglycerol-phosphate dehydratase: hisB (J3P73_00245).
(7) 3-(Imidazol-4-yl)-2-oxopropyl phosphate <=> L-Histidinol phosphate. L-Histidinol phosphate + 2-Oxoglutarate <=> 3-(Imidazol-4-yl)-2-oxopropyl phosphate + L-Glutamate (R03243, EC 2.6.1.9). Catalysed by histidinol-phosphate aminotransferase: J3P73_08345, J3P73_22465, J3P73_23910, J3P73_35750.
(8) L-Histidinol phosphate => L-Histidinol. L-Histidinol phosphate + H2O <=> L-Histidinol + Orthophosphate (R03013, EC 3.1.3.15). Catalysed by histidinol-phosphatase: hisN (J3P73_21150).
(9) L-Histidinol => L-Histidinal. L-Histidinol + NAD+ <=> L-Histidinal + NADH + H+ (R03012, EC 1.1.1.23). Catalysed by histidinol dehydrogenase: hisD (J3P73_03665).
(10) L-Histidinal => L-Histidine. L-Histidinal + H2O + NAD+ <=> L-Histidine + NADH + H+ (R01163, EC 1.1.1.23). Catalysed by histidinol dehydrogenase: hisD.

[Histidine degradation, histidine => N-formiminoglutamate => glutamate (module M00045, complete in this genome)]
(1) L-Histidine => Urocanate. L-Histidine <=> Urocanate + Ammonia (R01168, EC 4.3.1.3). Catalysed by histidine ammonia-lyase: J3P73_02140, hutH (J3P73_23125), J3P73_27745, hutH (J3P73_28950), J3P73_29160.
(2) Urocanate => 4-Imidazolone-5-propanoate. 4-Imidazolone-5-propanoate <=> Urocanate + H2O (R02914, EC 4.2.1.49). Catalysed by urocanate hydratase: J3P73_02115, J3P73_28940.
(3) 4-Imidazolone-5-propanoate => N-Formimino-L-glutamate. 4-Imidazolone-5-propanoate + H2O <=> N-Formimino-L-glutamate (R02288, EC 3.5.2.7). Catalysed by imidazolonepropionase: J3P73_28955.
(4) N-Formimino-L-glutamate => N-Formyl-L-glutamate. N-Formimino-L-glutamate + H2O <=> N-Formyl-L-glutamate + Ammonia (R02286, EC 3.5.3.13). Catalysed by formimidoylglutamate deiminase: J3P73_28960.
(5) N-Formyl-L-glutamate => L-Glutamate. N-Formyl-L-glutamate + H2O <=> Formate + L-Glutamate (R00525, EC 3.5.1.68). Catalysed by N-formylglutamate deformylase: hutG (J3P73_28945).

[Further reactions]
Imidazole-4-acetaldehyde => Imidazole-4-acetate. Imidazole-4-acetaldehyde + NAD+ + H2O <=> Imidazole-4-acetate + NADH + H+ (R04065, EC 1.2.1.3). Catalysed by aldehyde dehydrogenase (NAD+): J3P73_14000, J3P73_27155.
N-Methylhistamine => Methylimidazole acetaldehyde. N-Methylhistamine + H2O + Oxygen <=> Methylimidazole acetaldehyde + Ammonia + Hydrogen peroxide (R04674, EC 1.4.3.4). Catalysed by monoamine oxidase: J3P73_24900, J3P73_30835.

[Modules complete in this genome]
Histidine biosynthesis, PRPP => histidine (M00026)
Histidine degradation, histidine => N-formiminoglutamate => glutamate (M00045)
